Organism: Chromobacterium violaceum ATCC 12472, genome GCF_000007705.1 (Betaproteobacteria); 6 of 13 orthologous groups of one pathway present.

- PanB, Ketopantoate hydroxymethyltransferase (COG0413; EC 2.1.2.11): CV_RS08020 (WP_011135187.1, 262 aa), CV_RS16220 (WP_011136837.1, 260 aa)
- PanD, Aspartate 1-decarboxylase (COG0853; EC 4.1.1.11): CV_RS08030 (WP_011135189.1, 126 aa)
- PanC, Pantothenate synthetase (pantoate--beta-alanine ligase, AMP-forming) (COG0414; EC 6.3.2.1): CV_RS08025 (WP_011135188.1, 277 aa)
- CoaBC, Phosphopantothenoylcysteine synthetase (COG0452; EC 4.1.1.36;EC 6.3.2.5): CV_RS15110 (WP_011136627.1, 393 aa)
- CoaD, Phosphopantetheine adenylyltransferase (COG0669; EC 2.7.7.3): CV_RS05405 (WP_043595562.1, 176 aa)
- CoaE, Dephospho-CoA kinase (COG0237; EC 2.7.1.24): CV_RS18940 (WP_011137372.1, 204 aa)
Not found in this genome: PanE (COG1893), GadA (COG0076), aPPS (COG1701), CoaA (COG1072), PanK (COG5146), PoK (COG1829), CAB4 (COG1019)

Pathway or system: Pantothenate/CoA biosynthesis.
